Organism: Erigeron canadensis
Source: MapMan bin assignment (PLAZA 5.0)

Genes assigned to this bin (1):
- ECA240G0639

MapMan bin: Protein biosynthesis > ribosome biogenesis > rRNA biosynthesis > post-transcriptional rRNA modification > methylation > rRNA adenosine dimethylase (DIM1A)
Identifier: 17.1.1.2.1.1
Parent bin: Protein biosynthesis > ribosome biogenesis > rRNA biosynthesis > post-transcriptional rRNA modification > methylation
